Pentose phosphate pathway in Chenggangzhangella methanolivorans CHL1

Genome GCF_019797865.1 (Alphaproteobacteria); 5 of 8 orthologous groups present.

- Zwf, Glucose-6-phosphate dehydrogenase (COG0364; EC 1.1.1.49): K6K41_RS24495 (WP_261402671.1, 493 aa)
- Pgl, 6-phosphogluconolactonase (COG0363; EC 3.1.1.31): K6K41_RS24490 (WP_261402670.1, 235 aa)
- Rpe, Ribulose-5-phosphate 3-epimerase (COG0036; EC 5.1.3.1): K6K41_RS26750 (WP_261403056.1, 227 aa)
- TktA, Transketolase (COG0021; EC 2.2.1.1): K6K41_RS08340 (WP_261404649.1, 671 aa)
- TalB, Transaldolase (COG0176; EC 2.2.1.2): K6K41_RS09350 (WP_261404807.1, 218 aa)
Not found in this genome: Gnd (COG0362), RpiA (COG0120), RpiB (COG0698)
